2-deoxy-D-ribose 1-phosphate degradation in Pseudomonas syringae pv. coryli

Class: Carbohydrate degradation. Proteins placed by automatic annotation (unreviewed entries).

Sub-pathway: D-glyceraldehyde 3-phosphate and acetaldehyde from 2-deoxy-alpha-D-ribose 1-phosphate
Step 2 of 2: deoxyribose-phosphate aldolase (EC 4.1.2.4). Genes: deoC (ALO75_02542, A0A0N8R4H5)
  2-deoxy-D-ribose 5-phosphate = D-glyceraldehyde 3-phosphate + acetaldehyde [RHEA:12821]
